Gut microbiome atlas model msp_1041: Arginine and proline metabolism
Organism: unclassified Blautia (metagenomic species pangenome msp_1041)
18 reactions.
The model file names no subsystems; reactions are grouped by the subsystem or pathway that their identifiers have in BiGG, VMH, KEGG or MetaCyc, so a group may be only a fragment of its pathway.

1. L-Arginine carboxy-lyase, EC 4.1.1.19
   L-Arginine + H+ → CO2 + Agmatine  (cytosol)

2. Agmatine amidinohydrolase, EC 3.5.3.11
   H2O + Agmatine → Urea + Putrescine  (cytosol)

3. putrescine:2-oxoglutarate aminotransferase, EC 2.6.1.29, 2.6.1.82
   2-Oxoglutarate + Putrescine ⇌ L-Glutamate + 4-Aminobutanal  (cytosol)

4. ATP:L-glutamate 5-phosphotransferase, EC 2.7.2.11
   ATP + L-Glutamate + H+ ⇌ ADP + L-Glutamyl 5-phosphate  (cytosol)

5. L-Glutamate-5-semialdehyde:NADP+ 5-oxidoreductase (phosphorylationg), EC 1.2.1.41
   NADP + Phosphate + L-Glutamate5-semialdehyde ⇌ NADPH + L-Glutamyl 5-phosphate  (cytosol)

6. Acetyl-CoA:L-glutamate N-acetyltransferase, EC 2.3.1.1
   Acetyl-CoA + L-Glutamate → CoA + H+ + N-Acetyl-L-glutamate  (cytosol)

7. N2-Acetyl-L-ornithine:L-glutamate N-acetyltransferase, EC 2.3.1.35
   L-Glutamate + N-Acetylornithine ⇌ Ornithine + N-Acetyl-L-glutamate  (cytosol)

8. L-Ornithine carboxy-lyase, EC 4.1.1.17
   Ornithine + H+ → CO2 + Putrescine  (cytosol)

9. ATP:N-acetyl-L-glutamate 5-phosphotransferase, EC 2.7.2.8
   ATP + H+ + N-Acetyl-L-glutamate ⇌ ADP + n-acetylglutamyl-phosphate  (cytosol)

10. N-Acetyl-L-glutamate-5-semialdehyde:NADP+ 5-oxidoreductase, EC 1.2.1.38
   NADP + Phosphate + 2-Acetamido-5-oxopentanoate ⇌ NADPH + n-acetylglutamyl-phosphate  (cytosol)

11. N2-Acetyl-L-ornithine:2-oxoglutarate aminotransferase, EC 2.6.1.11
   2-Oxoglutarate + N-Acetylornithine ⇌ L-Glutamate + 2-Acetamido-5-oxopentanoate  (cytosol)

12. 4-Aminobutyraldehyde:NAD+ oxidoreductase, EC 1.2.1.3
   H2O + NADP + 4-Aminobutanal → NADPH + 2 H+ + GABA  (cytosol)

13. 4-aminobutanal:NAD+ 1-oxidoreductase, EC 1.2.1.19, 1.2.1.3
   H2O + NAD + 4-Aminobutanal → NADH + 2 H+ + GABA  (cytosol)

14. N2-Acetyl-L-ornithine amidohydrolase, EC 3.5.1.14, 3.5.1.16
   H2O + N-Acetylornithine → Acetate + Ornithine  (cytosol)

15. N-Carbamoylputrescine amidohydrolase, EC 3.5.1.53
   H2O + 2 H+ + N-Carbamoylputrescine → CO2 + NH3 + Putrescine  (cytosol)

16. Creatinine amidohydrolase, EC 3.5.2.10
   H2O + Creatinine → Creatine  (cytosol)

17. N4-Acetylaminobutanal:NAD+ oxidoreductase, EC 1.2.1.3
   H2O + NAD + N4-Acetylaminobutanal → NADH + 2 H+ + 4-Acetamidobutanoate  (cytosol)

18. rxn05124, EC 1.4.3.-
   H2O + O2 + gamma-L-Glutamylputrescine → NH3 + H2O2 + gamma-glutamyl-gamma-butyraldehyde  (cytosol)